Organism: Rattus norvegicus (translated from human by orthology)
Evidence: text mining, prediction, high-throughput screens or automatic expansion of pathway diagrams; not curated as such by hand

Text-mined or predicted regulation:
- Transcription factors without a cited paper, each regulates transcription of [this gene product]: A0A8I5ZMQ8 [ENCODE-proximal, HOCOMOCO, JASPAR, PAZAR, DoRothEA confidence C]; E2f4, Ets1, Foxa1, Foxp1, Gata2, Hnf4a, Mitf, Tal1, Tfap2c [PAZAR, DoRothEA confidence D]; Egr1 [ENCODE-proximal, PAZAR, DoRothEA confidence D]; Ep300 [ENCODE-distal]; Foxp2, Lef1, Thap1 [ReMap, DoRothEA confidence D]; Gtf2b [ENCODE-proximal]; Tfdp1 [JASPAR, ReMap, DoRothEA confidence C]; Zfp263 [PAZAR, ReMap, DoRothEA confidence B]

Target: Ap2a2
Identifier: F7F1Y0